L-arginine biosynthesis in Cytobacillus solani

Class: Amino-acid biosynthesis. Proteins placed by automatic annotation (unreviewed entries).

Sub-pathway: N(2)-acetyl-L-ornithine from L-glutamate
Step 1 of 4: amino-acid N-acetyltransferase (EC 2.3.1.1); glutamate N-acetyltransferase (EC 2.3.1.35). Genes: argJ (AN957_08760, A0A0Q3VH13)
  L-glutamate + acetyl-CoA = N-acetyl-L-glutamate + CoA + H(+) [RHEA:24292]
  N(2)-acetyl-L-ornithine + L-glutamate = N-acetyl-L-glutamate + L-ornithine [RHEA:15349]
Step 2 of 4: acetylglutamate kinase (EC 2.7.2.8). Genes: argB (AN957_08765, A0A0Q3SGS7)
  N-acetyl-L-glutamate + ATP = N-acetyl-L-glutamyl 5-phosphate + ADP [RHEA:14629]
Step 3 of 4: N-acetyl-gamma-glutamyl-phosphate reductase (EC 1.2.1.38). Genes: argC (AN957_08755, A0A0Q3VH87)
  N-acetyl-L-glutamate 5-semialdehyde + phosphate + NADP(+) = N-acetyl-L-glutamyl 5-phosphate + NADPH + H(+) [RHEA:21588]
Step 4 of 4: acetylornithine transaminase (EC 2.6.1.11). Genes: argD (AN957_08770, A0A0Q3T5A6)
  N(2)-acetyl-L-ornithine + 2-oxoglutarate = N-acetyl-L-glutamate 5-semialdehyde + L-glutamate [RHEA:18049]

Sub-pathway: carbamoyl phosphate from bicarbonate
Step 1 of 1: carbamoyl-phosphate synthase (glutamine-hydrolyzing) (EC 6.3.5.5). Genes: carA (AN957_08775, A0A0Q3QLR3), carA (AN957_10845, A0A0Q3SHR9)
  hydrogencarbonate + L-glutamine + 2 ATP + H2O = carbamoyl phosphate + L-glutamate + 2 ADP + phosphate + 2 H(+) [RHEA:18633]
  L-glutamine + H2O = L-glutamate + NH4(+) [RHEA:15889]
Step 1 of 1: carbamoyl-phosphate synthase (glutamine-hydrolyzing) (EC 6.3.5.5); carbamoyl-phosphate synthase (ammonia) (EC 6.3.4.16). Genes: carB (AN957_10850, A0A0Q3T6C1), carB (AN957_08780, A0A0Q3VGB6)
  hydrogencarbonate + L-glutamine + 2 ATP + H2O = carbamoyl phosphate + L-glutamate + 2 ADP + phosphate + 2 H(+) [RHEA:18633]
  hydrogencarbonate + NH4(+) + 2 ATP = carbamoyl phosphate + 2 ADP + phosphate + 2 H(+) [RHEA:18029]

Sub-pathway: L-arginine from L-ornithine and carbamoyl phosphate
Step 2 of 3: argininosuccinate synthase (EC 6.3.4.5). Genes: argG (AN957_20870, A0A0Q3QSW9)
  L-citrulline + L-aspartate + ATP = 2-(N(omega)-L-arginino)succinate + AMP + diphosphate + H(+) [RHEA:10932]
Step 3 of 3: argininosuccinate lyase (EC 4.3.2.1). Genes: argH (AN957_24400, A0A0Q3SR74), argH (AN957_20865, A0A0Q3TC86)
  2-(N(omega)-L-arginino)succinate = fumarate + L-arginine [RHEA:24020]

Not placed at a step:
Other members. Genes: argR (AN957_18665, A0A0Q3QQH0)
